mRNA surveillance pathway - Meriones unguiculatus (Mongolian gerbil)
KEGG pathway mun03015
Organism: Meriones unguiculatus (Mongolian gerbil) (Eukaryotes > Animals > Mammals > Rodents)
Derived from the reference map by orthology, which does not show that the pathway is active here.
Class: Genetic Information Processing > Translation

Interactions and regulation (reference wiring, genes placed by orthology)
* Key: -> activation, -| inhibition, => induced expression, =| repressed expression, --- binding, -+- dissociation, ..> indirect effect, -/- lost interaction, ... state change.
* Ncbp1 --- Ncbp2; Upf1
* Nudt21 --- Cpsf7/Cpsf6
* Clp1 --- Pcf11
* the complex of Fip1l1 + Cpsf3 + Cpsf2 + Cpsf1 + Cpsf4 --- the complex of Wdr33 + Wdr82 + Ppp1cc/Ppp1cb/Ppp1ca + Ssu72
* Nxf1/132649879 [NXF] --- Nxt2/Nxt1
* Sympk --- the complex of Cstf1 + Cstf2/Cstf2t + Cstf3
* Msi1/Dazap1/Msi2 --- Pabpc4l group (Pabpc4l, Pabpc1l, Pabpc4, Pabpc1, Pabpc1l2b, 110544528 [PABPC], 110551549 [PABPC], 110560616 [PABPC])
* Etf1 --- the complex of Upf1 + Upf2 + Upf3a/Upf3b
* the complex of Upf1 + Upf2 + Upf3a/Upf3b --- Gspt1/110541338 [ERF3]
* Gspt1/110541338 [ERF3] --- Pabpc4l group
* Smg1 --- Ppp2cb group (Ppp2cb, Ppp2ca, Ppp2r1b, Ppp2r1a, Ppp2r2c, Ppp2r2d, Ppp2r2a, Ppp2r2b, Ppp2r3b, Ppp2r3c, Ppp2r3a, Ppp2r5b, Ppp2r5d, Ppp2r5c, Ppp2r5a, Ppp2r5e); Smg7/110541300 [SMG7]/132649899 [SMG7]
* Smg1 -> Upf1 (phosphorylation, binding/association)
* Smg7/110541300 [SMG7]/132649899 [SMG7] --- Smg5/110566038 [SMG5]; Upf1
* Smg5/110566038 [SMG5] --- Upf1
* Ppp2cb group --- Smg5/110566038 [SMG5]; Smg6
* Smg6 --- Upf1
* Hbs1l --- Pelo

Genes
* Rnmt (110562159): mRNA cap guanine-N7 methyltransferase [K00565; EC 2.1.1.56]
* Etf1 (110558462): eukaryotic peptide chain release factor subunit 1 isoform X1 [K03265]
* 110541338: eukaryotic peptide chain release factor GTP-binding subunit ERF3B [K03267]
* Gspt1 (110558914): eukaryotic peptide chain release factor GTP-binding subunit ERF3A [K03267]
* Ppp2r1b (110560607): serine/threonine-protein phosphatase 2A 65 kDa regulatory subunit A beta isoform isoform X1 [K03456]
* Ppp2r1a (110565703): serine/threonine-protein phosphatase 2A 65 kDa regulatory subunit A alpha isoform [K03456]
* Ppp2r2c (110544846): protein phosphatase 2, regulatory subunit B, gamma isoform X2 [K04354]
* Ppp2r2d (110549018): serine/threonine-protein phosphatase 2A 55 kDa regulatory subunit B delta isoform [K04354]
* Ppp2r2a (110559335): serine/threonine-protein phosphatase 2A 55 kDa regulatory subunit B alpha isoform isoform X2 [K04354]
* Ppp2r2b (110564033): serine/threonine-protein phosphatase 2A 55 kDa regulatory subunit B beta isoform isoform X1 [K04354]
* Ppp2cb (110548328): serine/threonine-protein phosphatase 2A catalytic subunit beta isoform [K04382; EC 3.1.3.16]
* Ppp2ca (110549625): serine/threonine-protein phosphatase 2A catalytic subunit alpha isoform [K04382; EC 3.1.3.16]
* Sympk (110551497): symplekin isoform X3 [K06100]
* Ppp1cc (110545313): serine/threonine-protein phosphatase PP1-gamma catalytic subunit [K06269; EC 3.1.3.16]
* Ppp1cb (110554524): serine/threonine-protein phosphatase PP1-beta catalytic subunit [K06269; EC 3.1.3.16]
* Ppp1ca (110560352): serine/threonine-protein phosphatase PP1-alpha catalytic subunit [K06269; EC 3.1.3.16]
* Pelo (110564857): protein pelota homolog [K06965]
* Smg1 (110554339): serine/threonine-protein kinase SMG1 isoform X3 [K08873; EC 2.7.11.1]
* Smg6 (110551464): telomerase-binding protein EST1A isoform X2 [K11124; EC 3.1.-.-]
* Smg5 (110548968): nonsense-mediated mRNA decay factor SMG5 isoform X2 [K11125]
* 110566038: nonsense-mediated mRNA decay factor SMG5-like [K11125]
* Ppp2r3b (110553748): serine/threonine-protein phosphatase 2A regulatory subunit B'' subunit beta [K11583]
* Ppp2r3c (110559682): serine/threonine-protein phosphatase 2A regulatory subunit B'' subunit gamma [K11583]
* Ppp2r3a (110565800): serine/threonine-protein phosphatase 2A regulatory subunit B'' subunit alpha isoform X1 [K11583]
* Ppp2r5b (110549337): serine/threonine-protein phosphatase 2A 56 kDa regulatory subunit beta isoform isoform X1 [K11584]
* Ppp2r5d (110550362): serine/threonine-protein phosphatase 2A 56 kDa regulatory subunit delta isoform isoform X1 [K11584]
* Ppp2r5c (110553236): serine/threonine-protein phosphatase 2A 56 kDa regulatory subunit gamma isoform isoform X1 [K11584]
* Ppp2r5a (110556971): serine/threonine-protein phosphatase 2A 56 kDa regulatory subunit alpha isoform [K11584]
* Ppp2r5e (110557573): serine/threonine-protein phosphatase 2A 56 kDa regulatory subunit epsilon isoform isoform X1 [K11584]
* Ddx39b (110560125): spliceosome RNA helicase DDX39B [K12812; EC 5.6.2.7]
* Acin1 (110550035): apoptotic chromatin condensation inducer in the nucleus isoform X1 [K12875]
* Rbm8a (110541405): RNA-binding protein 8A isoform X1 [K12876]
* 110560946: protein mago nashi homolog [K12877]
* Magoh (110563506): protein mago nashi homolog [K12877]
* Alyref (110548822): THO complex subunit 4 [K12881]
* Ncbp1 (110555007): nuclear cap-binding protein subunit 1 isoform X1 [K12882]
* Ncbp2 (110553297): nuclear cap-binding protein subunit 2 isoform X1 [K12883]
* Eif4a3 (110550104): eukaryotic initiation factor 4A-III [K13025; EC 5.6.2.7]
* Fus (110564540): RNA-binding protein FUS isoform X3 [K13098]
* Pnn (110553693): pinin [K13114]
* Pabpc4l (110543015): polyadenylate-binding protein 4-like [K13126]
* 110544528: polyadenylate-binding protein 1-like 2 [K13126]
* Pabpc1l (110548236): polyadenylate-binding protein 1-like [K13126]
* Pabpc4 (110549953): polyadenylate-binding protein 4 isoform X1 [K13126]
* 110551549: polyadenylate-binding protein 1-like [K13126]
* 110560616: polyadenylate-binding protein 1-like [K13126]
* Pabpc1 (110561221): polyadenylate-binding protein 1 [K13126]
* Pabpc1l2b (132649851): polyadenylate-binding protein 1-like 2 [K13126]
* Srrm1 (110545416): serine/arginine repetitive matrix protein 1 isoform X1 [K13171]
* Rngtt (110547371): mRNA-capping enzyme isoform X1 [K13917; EC 2.7.7.50, 3.6.1.74]
* Nxf1 (110557457): nuclear RNA export factor 1 isoform X1 [K14284]
* 132649879: nuclear RNA export factor 2-like [K14284]
* Nxt2 (110541827): NTF2-related export protein 2 [K14285]
* Nxt1 (110560599): NTF2-related export protein 1 [K14285]
* Pym1 (110560823): partner of Y14 and mago isoform X1 [K14294]
* Casc3 (110558491): protein CASC3 [K14323]
* Sap18 (110549736): histone deacetylase complex subunit SAP18 [K14324]
* Rnps1 (110553031): RNA-binding protein with serine-rich domain 1 isoform X1 [K14325]
* Upf1 (110549166): regulator of nonsense transcripts 1 isoform X1 [K14326; EC 5.6.2.5, 5.6.2.3]
* Upf2 (110560544): regulator of nonsense transcripts 2 isoform X4 [K14327]
* Upf3a (110551288): regulator of nonsense transcripts 3A isoform X1 [K14328]
* Upf3b (110563826): regulator of nonsense transcripts 3B isoform X1 [K14328]
* Papolg (110539741): poly(A) polymerase gamma [K14376; EC 2.7.7.19]
* Papolb (110539803): poly(A) polymerase beta [K14376; EC 2.7.7.19]
* Papola (110555929): poly(A) polymerase alpha isoform X5 [K14376; EC 2.7.7.19]
* Pabpn1l (110545201): LOW QUALITY PROTEIN: embryonic polyadenylate-binding protein 2 [K14396]
* 110550029: polyadenylate-binding protein 2 isoform X1 [K14396]
* Nudt21 (110561154): cleavage and polyadenylation specificity factor subunit 5 [K14397]
* Cpsf7 (110548096): cleavage and polyadenylation specificity factor subunit 7 isoform X1 [K14398]
* Cpsf6 (110552387): cleavage and polyadenylation specificity factor subunit 6 isoform X1 [K14398]
* Clp1 (110551958): polyribonucleotide 5'-hydroxyl-kinase Clp1 [K14399; EC 2.7.1.78]
* Pcf11 (110554222): pre-mRNA cleavage complex 2 protein Pcf11 isoform X1 [K14400]
* Cpsf1 (110562273): cleavage and polyadenylation specificity factor subunit 1 [K14401]
* Cpsf2 (110556443): cleavage and polyadenylation specificity factor subunit 2 [K14402]
* Cpsf3 (110564169): cleavage and polyadenylation specificity factor subunit 3 isoform X1 [K14403; EC 3.1.27.-]
* Cpsf4 (132650516): LOW QUALITY PROTEIN: cleavage and polyadenylation specificity factor subunit 4 [K14404]
* Fip1l1 (110566845): pre-mRNA 3'-end-processing factor FIP1 isoform X1 [K14405]
* Cstf1 (110556349): cleavage stimulation factor subunit 1 [K14406]
* Cstf2 (110542239): cleavage stimulation factor subunit 2 isoform X1 [K14407]
* Cstf2t (110557524): cleavage stimulation factor subunit 2 tau variant [K14407]
* Cstf3 (110554031): cleavage stimulation factor subunit 3 [K14408]
* 110541300: LOW QUALITY PROTEIN: nonsense-mediated mRNA decay factor SMG7-like [K14409]
* Smg7 (110546190): nonsense-mediated mRNA decay factor SMG7 isoform X1 [K14409]
* 132649899: LOW QUALITY PROTEIN: nonsense-mediated mRNA decay factor SMG7-like [K14409]
* Msi1 (110545566): RNA-binding protein Musashi homolog 1 isoform X1 [K14411]
* Dazap1 (110551329): DAZ-associated protein 1 isoform X1 [K14411]
* Msi2 (110554955): RNA-binding protein Musashi homolog 2 isoform X3 [K14411]
* Hbs1l (110550416): HBS1-like protein isoform X1 [K14416]
* Wdr82 (110550180): WD repeat-containing protein 82 [K14962]
* Wdr33 (110552229): pre-mRNA 3' end processing protein WDR33 isoform X1 [K15542]
* Ssu72 (110560042): RNA polymerase II subunit A C-terminal domain phosphatase SSU72 [K15544; EC 3.1.3.16]
* 110546021: ATP-dependent RNA helicase DDX19A isoform X1 [K18655; EC 5.6.2.7]
* 132656810: ATP-dependent RNA helicase DDX19B isoform X1 [K18655; EC 5.6.2.7]
* Gle1 (110553362): mRNA export factor GLE1 isoform X1 [K18723]
* 110543581: LOW QUALITY PROTEIN: TAR DNA-binding protein 43-like [K23600]
* Tardbp (110548149): TAR DNA-binding protein 43 isoform X1 [K23600]
